AGORA2 Enterorhabdus mucosicola DSM 19490: Peptide metabolism
Organism: Enterorhabdus mucosicola DSM 19490
18 reactions and 3 genes.

1. Hydrolysis of L-alanyl-L-aspartate, EC 3.4.11.23
   L-alanyl-L-aspartate + Water <=> L-alanine + L-aspartate  (cytosol)
   Genes: (G503_RS0110055 or G503_RS0109710) or G503_RS0103715

2. Hydrolysis of L-alanyl-L-glutamine, EC 3.4.11.23
   L-alanyl-L-glutamine + Water <=> L-alanine + L-glutamine  (cytosol)
   Genes: (G503_RS0110055 or G503_RS0109710) or G503_RS0103715

3. Hydrolysis of L-alanyl-L-glutamate, EC 3.4.11.23
   L-alanyl-L-glutamate + Water <=> L-alanine + L-glutamate  (cytosol)
   Genes: (G503_RS0109710 or G503_RS0110055) or G503_RS0103715

4. Hydrolysis of L-alanylglycine, EC 3.4.11.23
   L-alanylglycine + Water <=> L-alanine + Glycine  (cytosol)
   Genes: (G503_RS0109710 or G503_RS0110055) or G503_RS0103715

5. Hydrolysis of L-alanyl-L-histidine, EC 3.4.11.23
   L-alanyl-L-histidine + Water <=> L-alanine + L-histidine  (cytosol)
   Genes: (G503_RS0110055 or G503_RS0109710) or G503_RS0103715

6. Hydrolysis of L-alanyl-L-leucine, EC 3.4.11.23
   L-alanyl-L-leucine + Water <=> L-alanine + L-leucine  (cytosol)
   Genes: (G503_RS0109710 or G503_RS0110055) or G503_RS0103715

7. Hydrolysis of L-alanyl-L-threonine, EC 3.4.11.23
   L-alanyl-L-threonine + Water <=> L-alanine + L-threonine  (cytosol)
   Genes: (G503_RS0110055 or G503_RS0109710) or G503_RS0103715

8. Hydrolysis of L-methionyl-L-alanine, EC 3.4.11.23
   Water + L-methionyl-L-alanine <=> L-alanine + L-methionine  (cytosol)
   Genes: (G503_RS0110055 or G503_RS0109710) or G503_RS0103715

9. Hydrolysis of Glycyl-L-methionine, EC 3.4.11.23
   Glycyl-L-methionine + Water <=> Glycine + L-methionine  (cytosol)
   Genes: (G503_RS0109710 or G503_RS0110055) or G503_RS0103715

10. Hydrolysis of Glycyl-L-asparagine, EC 3.4.11.23
   Glycyl-L-asparagine + Water <=> L-asparagine + Glycine  (cytosol)
   Genes: (G503_RS0110055 or G503_RS0109710) or G503_RS0103715

11. Hydrolysis of Glycyl-L-aspartate, EC 3.4.11.23
   Glycyl-L-aspartate + Water <=> L-aspartate + Glycine  (cytosol)
   Genes: (G503_RS0110055 or G503_RS0109710) or G503_RS0103715

12. Hydrolysis of Glycyl-L-glutamine, EC 3.4.11.23
   Glycyl-L-glutamine + Water <=> L-glutamine + Glycine  (cytosol)
   Genes: (G503_RS0109710 or G503_RS0110055) or G503_RS0103715

13. Hydrolysis of Glycyl-L-glutamate, EC 3.4.11.23
   Glycyl-L-glutamate + Water <=> L-glutamate + Glycine  (cytosol)
   Genes: (G503_RS0110055 or G503_RS0109710) or G503_RS0103715

14. Hydrolysis of Glycylleucine, EC 3.4.11.2
   Glycylleucine + Water <=> Glycine + L-leucine  (cytosol)
   Genes: (G503_RS0109710 or G503_RS0110055) or G503_RS0103715

15. Hydrolysis of Glycylphenylalanine, EC 3.4.11.2
   Glycylphenylalanine + Water <=> Glycine + L-phenylalanine  (cytosol)
   Genes: (G503_RS0109710 or G503_RS0110055) or G503_RS0103715

16. Hydrolysis of Prolylglycine, EC 3.4.13.18
   Glycylproline + Water <=> Glycine + L-proline  (cytosol)
   Genes: (G503_RS0110055 or G503_RS0109710) or G503_RS0103715

17. Hydrolysis of Glycyl-L-tyrosine, EC 3.4.11.23
   Glycyl-L-tyrosine + Water <=> Glycine + L-tyrosine  (cytosol)
   Genes: (G503_RS0109710 or G503_RS0110055) or G503_RS0103715

18. Gly-Cys aminopeptidase
   Gly-Cys + Water => L-cysteine + Glycine  (cytosol)
   Genes: (G503_RS0110055 or G503_RS0109710) or G503_RS0103715

Genes: G503_RS0110055, G503_RS0109710, G503_RS0103715